Adenosylcobalamin biosynthesis in Photobacterium carnosum

Class: Cofactor biosynthesis. Proteins placed by automatic annotation (unreviewed entries).

Sub-pathway: adenosylcobalamin from cob(II)yrinate a,c-diamide
Step 2 of 7: corrinoid adenosyltransferase (EC 2.5.1.17). Genes: cobO (CIK00_11505, A0A2N4URM3)
  2 cob(II)alamin + reduced [electron-transfer flavoprotein] + 2 ATP = 2 adenosylcob(III)alamin + 2 triphosphate + oxidized [electron-transfer flavoprotein] + 3 H(+) [RHEA:28671]
  2 cob(II)yrinate a,c diamide + reduced [electron-transfer flavoprotein] + 2 ATP = 2 adenosylcob(III)yrinate a,c-diamide + 2 triphosphate + oxidized [electron-transfer flavoprotein] + 3 H(+) [RHEA:11528]

Sub-pathway: precorrin-2 from uroporphyrinogen III
Step 1 of 1: uroporphyrinogen-III C-methyltransferase (EC 2.1.1.107); precorrin-2 dehydrogenase (EC 1.3.1.76); sirohydrochlorin ferrochelatase (EC 4.99.1.4). Genes: cobA (CIK00_18260, A0A2N4UN32)
  uroporphyrinogen III + 2 S-adenosyl-L-methionine = precorrin-2 + 2 S-adenosyl-L-homocysteine + H(+) [RHEA:32459]
  precorrin-2 + NAD(+) = sirohydrochlorin + NADH + 2 H(+) [RHEA:15613]
  siroheme + 2 H(+) = sirohydrochlorin + Fe(2+) [RHEA:24360]

Not placed at a step:
Other members. Genes: cobQ (CIK00_13910, A0A2N4UQC6)
